One subsystem of Halobacillus_sp_CORRECTED (javiersolerasanchez/TFG_MicrobialCommunity), a genome-scale metabolic model of Halobacillus sp. BAB-2008: 61 reactions and 39 genes.
The model file names no subsystems; reactions are grouped by the subsystem or pathway that their identifiers have in BiGG, VMH, KEGG or MetaCyc, so a group may be only a fragment of its pathway.

1. ATP:CMP phosphotransferase, EC 2.7.4.14, 2.7.4.25
   ATP + CMP <-> ADP + CDP  (cytosol_0)
   Genes: fig|1246484.3.peg.3142

2. 2'-Deoxycytidine diphosphate:oxidized-thioredoxin 2'-oxidoreductase, EC 1.17.4.1
   CDP + trdrd <-> H2O + dCDP + trdox  (cytosol_0)
   Genes: fig|1246484.3.peg.1999

3. ATP:CMP phosphotransferase, EC 2.7.4.14, 2.7.4.25
   ATP + dCMP <-> ADP + dCDP  (cytosol_0)
   Genes: fig|1246484.3.peg.3142

4. dCTP:uridine 5'-phosphotransferase, EC 2.7.1.48
   Uridine + dCTP <-> UMP + dCDP  (cytosol_0)
   Genes: fig|1246484.3.peg.3017

5. UTP:uridine 5'-phosphotransferase, EC 2.7.1.48
   UTP + Uridine <-> UDP + UMP  (cytosol_0)
   Genes: fig|1246484.3.peg.3017

6. dATP:uridine 5'-phosphotransferase, EC 2.7.1.48
   dATP + Uridine <-> UMP + dADP  (cytosol_0)
   Genes: fig|1246484.3.peg.3017

7. ITP:uridine 5'-phosphotransferase, EC 2.7.1.48
   ITP + Uridine <-> IDP + UMP  (cytosol_0)
   Genes: fig|1246484.3.peg.3017

8. ITP:cytidine 5'-phosphotransferase, EC 2.7.1.48
   ITP + Cytidine <-> CMP + IDP  (cytosol_0)
   Genes: fig|1246484.3.peg.3142

9. Uridine 5'-monophosphate phosphohydrolase, EC 3.1.3.5
   H2O + UMP -> Phosphate + H+ + Uridine  (cytosol_0)
   Genes: fig|1246484.3.peg.2230 or fig|1246484.3.peg.2231

10. GTP:uridine 5'-phosphotransferase, EC 2.7.1.48
   GTP + Uridine <-> GDP + UMP  (cytosol_0)
   Genes: fig|1246484.3.peg.3017

11. UMP:pyrophosphate phosphoribosyltransferase, EC 2.4.2.9
   Uracil + PRPP <-> PPi + UMP  (cytosol_0)
   Genes: fig|1246484.3.peg.3443 and fig|1246484.3.peg.3443

12. dUTP:uridine 5'-phosphotransferase, EC 2.7.1.48
   Uridine + dUTP <-> UMP + dUDP  (cytosol_0)
   Genes: fig|1246484.3.peg.3017

13. ATP:nucleoside-phosphate phosphotransferase, EC 2.7.4.14, 2.7.4.22, 2.7.4.4
   ATP + UMP <-> ADP + UDP  (cytosol_0)
   Genes: fig|1246484.3.peg.3630

14. ATP:uridine 5'-phosphotransferase, EC 2.7.1.48
   ATP + Uridine <-> ADP + UMP  (cytosol_0)
   Genes: fig|1246484.3.peg.3017

15. dGTP:uridine 5'-phosphotransferase, EC 2.7.1.48
   dGTP + Uridine <-> UMP + dGDP  (cytosol_0)
   Genes: fig|1246484.3.peg.3017

16. dTTP:uridine 5'-phosphotransferase, EC 2.7.1.48
   Uridine + TTP <-> UMP + dTDP  (cytosol_0)
   Genes: fig|1246484.3.peg.3017

17. dTTP:cytidine 5'-phosphotransferase, EC 2.7.1.48
   TTP + Cytidine <-> CMP + dTDP  (cytosol_0)
   Genes: fig|1246484.3.peg.3017

18. ATP:nucleoside-diphosphate phosphatransferase, EC 2.7.4.6
   ATP + dTDP <-> ADP + TTP  (cytosol_0)
   Genes: fig|1246484.3.peg.3122

19. ATP:dTMP phosphotransferase, EC 2.7.4.12, 2.7.4.13, 2.7.4.9
   ATP + dTMP <-> ADP + dTDP  (cytosol_0)
   Genes: fig|1246484.3.peg.638

20. dGTP:cytidine 5'-phosphotransferase, EC 2.7.1.48
   dGTP + Cytidine <-> CMP + dGDP  (cytosol_0)
   Genes: fig|1246484.3.peg.3017

21. ATP:dTMP phosphotransferase, EC 2.7.4.4, 2.7.4.9
   ATP + dUMP <-> ADP + dUDP  (cytosol_0)
   Genes: fig|1246484.3.peg.3630

22. ATP:nucleoside-diphosphate phosphatransferase, EC 2.7.4.6
   ATP + dUDP <-> ADP + dUTP  (cytosol_0)
   Genes: fig|1246484.3.peg.3122

23. dUTP:cytidine 5'-phosphotransferase, EC 2.7.1.48
   dUTP + Cytidine <-> CMP + dUDP  (cytosol_0)
   Genes: fig|1246484.3.peg.3017

24. 2'-Deoxyuridine 5'-diphosphate:oxidized-thioredoxin, EC 1.17.4.1
   UDP + trdrd <-> H2O + dUDP + trdox  (cytosol_0)
   Genes: fig|1246484.3.peg.1999

25. TRDR, EC 1.6.4.5, 1.8.1.9
   NADPH + H+ + trdox <-> NADP + trdrd  (cytosol_0)
   Genes: fig|1246484.3.peg.1805 or fig|1246484.3.peg.1724 or fig|1246484.3.peg.3738 or fig|1246484.3.peg.929 or fig|1246484.3.peg.3022 or fig|1246484.3.peg.1326 or fig|1246484.3.peg.2083 or fig|1246484.3.peg.3149 or fig|1246484.3.peg.1806

26. Uridine:orthophosphate ribosyltransferase, EC 2.4.2.2, 2.4.2.3
   Phosphate + H+ + Uridine <-> Uracil + Ribose 1-phosphate  (cytosol_0)
   Genes: fig|1246484.3.peg.3896

27. 5,6-Dihydrouracil:NADP+ oxidoreductase, EC 1.3.1.2
   NADP + Hydrouracil <-> NADPH + H+ + Uracil  (cytosol_0)
   Genes: fig|1246484.3.peg.2150

28. Uracil hydro-lyase (adding D-ribose 5-phosphate), EC 3.2.-.-, 4.2.1.70
   Uracil + ribose-5-phosphate -> H2O + Pseudouridine 5'-phosphate  (cytosol_0)
   Genes: fig|1246484.3.peg.1873 and fig|1246484.3.peg.3647

29. deoxyuridine:orthophosphate 2-deoxy-D-ribosyltransferase, EC 2.4.2.1, 2.4.2.23, 2.4.2.3
   Phosphate + H+ + Deoxyuridine <-> Uracil + deoxyribose-1-phosphate  (cytosol_0)
   Genes: fig|1246484.3.peg.3896

30. Cytidine:orthophosphate alpha-D-ribosyltransferase, EC 2.4.2.2
   Phosphate + H+ + Cytidine <-> Cytosine + Ribose 1-phosphate  (cytosol_0)
   Genes: fig|1246484.3.peg.3896

31. dATP:cytidine 5'-phosphotransferase, EC 2.7.1.48
   dATP + Cytidine <-> CMP + dADP  (cytosol_0)
   Genes: fig|1246484.3.peg.3017

32. dCTP:cytidine 5'-phosphotransferase, EC 2.7.1.48
   dCTP + Cytidine <-> CMP + dCDP  (cytosol_0)
   Genes: fig|1246484.3.peg.3017

33. ATP:nucleoside-diphosphate phosphatransferase, EC 2.7.4.6
   ATP + dCDP <-> ADP + dCTP  (cytosol_0)
   Genes: fig|1246484.3.peg.3122

34. ATP:nucleoside-diphosphate phosphatransferase, EC 2.7.4.6
   ATP + CDP <-> ADP + CTP  (cytosol_0)
   Genes: fig|1246484.3.peg.3122

35. UTP:ammonia ligase(ADP-forming), EC 6.3.4.2
   ATP + NH3 + UTP <-> ADP + Phosphate + CTP + 2 H+  (cytosol_0)
   Genes: fig|1246484.3.peg.60

36. 5,6-Dihydrouracil amidohydrolase, EC 3.5.2.2
   H2O + Hydrouracil -> H+ + 3-Ureidopropanoate  (cytosol_0)
   Genes: fig|1246484.3.peg.2149

37. N-Carbamoyl-beta-alanine amidohydrolase, EC 3.5.1.6
   H2O + 2 H+ + 3-Ureidopropanoate -> CO2 + NH3 + beta-Alanine  (cytosol_0)
   Genes: fig|1246484.3.peg.2830

38. ATP:nucleoside-diphosphate phosphatransferase, EC 2.7.4.6
   ATP + UDP <-> ADP + UTP  (cytosol_0)
   Genes: fig|1246484.3.peg.3122

39. UTP:cytidine 5'-phosphotransferase, EC 2.7.1.48
   UTP + Cytidine <-> UDP + CMP  (cytosol_0)
   Genes: fig|1246484.3.peg.3017

40. UTP:ammonia ligase(ADP-forming), EC 6.3.4.2
   H2O + ATP + L-Glutamine + UTP -> ADP + Phosphate + L-Glutamate + CTP + 2 H+  (cytosol_0)
   Genes: fig|1246484.3.peg.60

41. dCMP aminohydrolase, EC 3.5.4.12
   H2O + H+ + dCMP -> NH3 + dUMP  (cytosol_0)
   Genes: fig|1246484.3.peg.2993

42. 5'-nucleotidase (dUMP), EC 3.1.3.5
   H2O + dUMP -> Phosphate + H+ + Deoxyuridine  (cytosol_0)
   Genes: fig|1246484.3.peg.2230 or fig|1246484.3.peg.2231

43. ATP:deoxyuridine 5'-phosphotransferase, EC 2.7.1.21
   ATP + Deoxyuridine <-> ADP + dUMP  (cytosol_0)
   Genes: fig|1246484.3.peg.69

44. 5,10-Methylenetetrahydrofolate:dUMP C-methyltransferase, EC 2.1.1.45
   5-10-Methylenetetrahydrofolate + dUMP -> dTMP + Dihydrofolate  (cytosol_0)
   Genes: fig|1246484.3.peg.4049

45. Thymidylate 5'-phosphohydrolase, EC 3.1.3.35, 3.1.3.5
   H2O + dTMP -> Phosphate + H+ + Thymidine  (cytosol_0)
   Genes: fig|1246484.3.peg.2230 or fig|1246484.3.peg.2231

46. ATP:thymidine 5'-phosphotransferase, EC 2.7.1.21
   ATP + Thymidine <-> ADP + dTMP  (cytosol_0)
   Genes: fig|1246484.3.peg.69

47. (S)-Dihydroorotate:oxygen oxidoreductase, EC 1.3.3.1, 1.3.98.1
   O2 + S-Dihydroorotate -> H2O2 + Orotate  (cytosol_0)
   Genes: fig|1246484.3.peg.2462 and fig|1246484.3.peg.2461

48. Orotidine-5'-phosphate:pyrophosphate phosphoribosyltransferase, EC 2.4.2.10
   PRPP + Orotate <-> PPi + Orotidylic acid  (cytosol_0)
   Genes: fig|1246484.3.peg.2459

49. Orotidine-5'-phosphate carboxy-lyase, EC 4.1.1.23
   H+ + Orotidylic acid -> CO2 + UMP  (cytosol_0)
   Genes: fig|1246484.3.peg.2460

50. (S)-Dihydroorotate amidohydrolase, EC 3.5.2.3
   H2O + S-Dihydroorotate <-> H+ + N-Carbamoyl-L-aspartate  (cytosol_0)
   Genes: fig|1246484.3.peg.2465

51. 5,6-Dihydrothymine:NADP+ oxidoreductase, EC 1.3.1.2
   NADP + Dihydrothymine <-> NADPH + H+ + Thymine  (cytosol_0)
   Genes: fig|1246484.3.peg.2150

52. 2'-Deoxycytidine 5'-monophosphate phosphohydrolase, EC 3.1.3.-, 3.1.3.5
   H2O + dCMP -> Phosphate + H+ + Deoxycytidine  (cytosol_0)
   Genes: fig|1246484.3.peg.2230 or fig|1246484.3.peg.2231

53. Deoxycytidine aminohydrolase, EC 3.5.4.14, 3.5.4.5
   H2O + H+ + Deoxycytidine -> NH3 + Deoxyuridine  (cytosol_0)
   Genes: fig|1246484.3.peg.3081

54. Cytidine-5'-monophosphate phosphohydrolase, EC 3.1.3.5, 3.1.3.91
   H2O + CMP -> Phosphate + H+ + Cytidine  (cytosol_0)
   Genes: fig|1246484.3.peg.2230 or fig|1246484.3.peg.2231

55. ATP:cytidine 5'-phosphotransferase, EC 2.7.1.-, 2.7.1.213, 2.7.1.48
   ATP + Cytidine <-> ADP + CMP  (cytosol_0)
   Genes: fig|1246484.3.peg.3017

56. Cytidine aminohydrolase, EC 3.5.4.5
   H2O + H+ + Cytidine -> NH3 + Uridine  (cytosol_0)
   Genes: fig|1246484.3.peg.3081

57. GTP:cytidine 5'-phosphotransferase, EC 2.7.1.-, 2.7.1.48
   GTP + Cytidine <-> GDP + CMP  (cytosol_0)
   Genes: fig|1246484.3.peg.3017

58. 5,6-Dihydrothymine amidohydrolase, EC 3.5.2.2
   H2O + Dihydrothymine -> H+ + 3-Ureidoisobutyrate  (cytosol_0)
   Genes: fig|1246484.3.peg.2149

59. 3-Ureidoisobutyrate amidohydrolase, EC 3.5.1.6
   H2O + 2 H+ + 3-Ureidoisobutyrate -> CO2 + NH3 + 3-Aminoisobutanoate  (cytosol_0)
   Genes: fig|1246484.3.peg.2830

60. Carbon-dioxide:L-glutamine amido-ligase (ADP-forming,, EC 6.3.5.5
   H2O + 2 ATP + L-Glutamine + H2CO3 -> 2 ADP + Phosphate + L-Glutamate + H+ + Carbamoylphosphate  (cytosol_0)
   Genes: (fig|1246484.3.peg.2258 or fig|1246484.3.peg.2464) and (fig|1246484.3.peg.2463 or fig|1246484.3.peg.2259)

61. Carbamoyl-phosphate:L-aspartate carbamoyltransferase, EC 2.1.3.2
   L-Aspartate + Carbamoylphosphate -> Phosphate + 2 H+ + N-Carbamoyl-L-aspartate  (cytosol_0)
   Genes: fig|1246484.3.peg.2466

Genes: fig|1246484.3.peg.2230, fig|1246484.3.peg.2231, fig|1246484.3.peg.3017, fig|1246484.3.peg.3142, fig|1246484.3.peg.2150, fig|1246484.3.peg.1805, fig|1246484.3.peg.1724, fig|1246484.3.peg.3738, fig|1246484.3.peg.929, fig|1246484.3.peg.3022, fig|1246484.3.peg.1326, fig|1246484.3.peg.2083, fig|1246484.3.peg.3149, fig|1246484.3.peg.1806, fig|1246484.3.peg.2830, fig|1246484.3.peg.2149, fig|1246484.3.peg.3630, fig|1246484.3.peg.69, fig|1246484.3.peg.2466, fig|1246484.3.peg.4049, fig|1246484.3.peg.3122, fig|1246484.3.peg.60, fig|1246484.3.peg.2460, fig|1246484.3.peg.2993, fig|1246484.3.peg.1999, fig|1246484.3.peg.2462, fig|1246484.3.peg.2461, fig|1246484.3.peg.3443, fig|1246484.3.peg.3896, fig|1246484.3.peg.2465, fig|1246484.3.peg.1873, fig|1246484.3.peg.3647, fig|1246484.3.peg.3081, fig|1246484.3.peg.638, fig|1246484.3.peg.2459, fig|1246484.3.peg.2258, fig|1246484.3.peg.2464, fig|1246484.3.peg.2463, fig|1246484.3.peg.2259

Subsystem: Pyrimidine metabolism